D-ribose degradation in Halodesulfovibrio marinisediminis DSM 17456

Class: Carbohydrate metabolism. Proteins placed by automatic annotation (unreviewed entries).

Sub-pathway: D-ribose 5-phosphate from beta-D-ribopyranose
Step 1 of 2: D-ribose pyranase (EC 5.4.99.62). Genes: rbsD (SAMN02745161_1477, A0A1N6FS97)
  beta-D-ribopyranose = beta-D-ribofuranose [RHEA:25432]
Step 2 of 2: ribokinase (EC 2.7.1.15). Genes: rbsK (SAMN02745161_1473, A0A1N6FRT7)
  D-ribose + ATP = D-ribose 5-phosphate + ADP + H(+) [RHEA:13697]
